L-alanine degradation via transaminase pathway in Trichophyton rubrum CBS 118892

Class: Amino-acid degradation. Proteins placed by automatic annotation (unreviewed entries).

Other members. Genes: TERG_00004 (F2SDB8)
